MapMan bin: Secondary metabolism > terpenoids > methylerythritol phosphate (MEP) pathway > 4-hydroxy-3-methylbut-2-enyl diphosphate synthase
Species: Cucumis sativus L.
Database: MapMan bin assignment (PLAZA 5.0)
Identifier: 9.1.2.7
Parent bin: Secondary metabolism > terpenoids > methylerythritol phosphate (MEP) pathway

Genes assigned to this bin (1):
- CsaV3_1G012820
